Organism: Nocardioides terrae. Proteins placed by automatic annotation (unreviewed entries).

Sub-pathway: D-glyceraldehyde 3-phosphate and glycerone phosphate from D-glucose
Step 2 of 4: glucose-6-phosphate isomerase (EC 5.3.1.9). Genes: pgi (SAMN04487968_107136, A0A1I1JSY8)
  alpha-D-glucose 6-phosphate = beta-D-fructose 6-phosphate [RHEA:11816]
Step 3 of 4: diphosphate--fructose-6-phosphate 1-phosphotransferase (EC 2.7.1.90). Genes: pfp (SAMN04487968_103225, A0A1I1G1P9)
  beta-D-fructose 6-phosphate + diphosphate = beta-D-fructose 1,6-bisphosphate + phosphate + H(+) [RHEA:13613]
Step 4 of 4: fructose-bisphosphate aldolase (EC 4.1.2.13). Genes: SAMN04487968_102183 (A0A1I1EQ05)
  beta-D-fructose 1,6-bisphosphate = D-glyceraldehyde 3-phosphate + dihydroxyacetone phosphate [RHEA:14729]

Sub-pathway: D-glyceraldehyde 3-phosphate from glycerone phosphate
Step 1 of 1: triose-phosphate isomerase (EC 5.3.1.1). Genes: tpiA (SAMN04487968_107140, A0A1I1JSW8)
  D-glyceraldehyde 3-phosphate = dihydroxyacetone phosphate [RHEA:18585]

Sub-pathway: pyruvate from D-glyceraldehyde 3-phosphate
Step 2 of 5: phosphoglycerate kinase (EC 2.7.2.3). Genes: pgk (SAMN04487968_107141, A0A1I1K1B4)
  (2R)-3-phosphoglycerate + ATP = (2R)-3-phospho-glyceroyl phosphate + ADP [RHEA:14801]
Step 3 of 5: phosphoglycerate mutase (2,3-diphosphoglycerate-dependent) (EC 5.4.2.11); phosphoglycerate mutase (2,3-diphosphoglycerate-independent) (EC 5.4.2.12). Genes: gpmA (SAMN04487968_10225, A0A1I1ECQ7), SAMN04487968_10282 (A0A1I1ENV2)
  (2R)-2-phosphoglycerate = (2R)-3-phosphoglycerate [RHEA:15901]
Step 4 of 5: phosphopyruvate hydratase (EC 4.2.1.11). Genes: eno (SAMN04487968_12416, A0A1I1P8X6)
  (2R)-2-phosphoglycerate = phosphoenolpyruvate + H2O [RHEA:10164]
Step 5 of 5: pyruvate kinase (EC 2.7.1.40). Genes: SAMN04487968_103143 (A0A1I1FVD4)
  pyruvate + ATP = phosphoenolpyruvate + ADP + H(+) [RHEA:18157]

Pathway: glycolysis (carbohydrate degradation) in Nocardioides terrae.
